Pathway: Monobactam biosynthesis - Hartmannibacter diazotrophicus
KEGG pathway hdi00261
Organism: Hartmannibacter diazotrophicus (Prokaryotes > Bacteria > Alphaproteobacteria > Hartmannibacter)
Derived from the reference map by orthology, which does not show that the pathway is active here.
Class: Metabolism > Biosynthesis of other secondary metabolites

Monobactams are beta-lactam antibiotics containing a monocyclic beta-lactam nucleus, which is structurally different from penicillin and cephalosporin core structures with another fused ring. This diagram shows biosynthesis of nocardicin A, a naturally occurring monobactam, via the pentapeptide formed by condensation of L-4-hydroxyphenylglycine (L-pHPG), L-arginine and L-serine. Other naturally occurring monobactams are also shown but the biosynthetic pathway is not yet fully characterized. Sulfazecin and other 3-aminomonobactamic acid derivatives are derived from serine or threonine, and tabtoxinine-beta-lactam is a phytotoxin. Aztreonam, a synthetic monobactam originally isolated as SQ 26,180 from Chromobacterium violaceum, is the first clinically used monobactam.

Reactions
- L-Aspartate => 4-Phospho-L-aspartate. ATP + L-Aspartate <=> ADP + 4-Phospho-L-aspartate (R00480, EC 2.7.2.4). Catalysed by aspartate kinase: lysC (HDIA_3770).
- Sulfate => Adenylyl sulfate. ATP + Sulfate <=> Diphosphate + Adenylyl sulfate (R00529, EC 2.7.7.4). Catalysed by bifunctional enzyme CysN/CysC: cysNC (HDIA_4694); sulfate adenylyltransferase subunit 2: cysD (HDIA_4693).
- Pyruvate + L-Aspartate 4-semialdehyde => (2S,4S)-4-Hydroxy-2,3,4,5-tetrahydrodipicolinate. L-Aspartate 4-semialdehyde + Pyruvate <=> (2S,4S)-4-Hydroxy-2,3,4,5-tetrahydrodipicolinate + H2O (R10147, EC 4.3.3.7). Catalysed by 4-hydroxy-tetrahydrodipicolinate synthase: dapAL (HDIA_0811), dapA_1 (HDIA_1360), dapA_2 (HDIA_3938).
- (2S,4S)-4-Hydroxy-2,3,4,5-tetrahydrodipicolinate => 2,3,4,5-Tetrahydrodipicolinate. 2,3,4,5-Tetrahydrodipicolinate + NAD+ + H2O <=> (2S,4S)-4-Hydroxy-2,3,4,5-tetrahydrodipicolinate + NADH + H+ (R04198, EC 1.17.1.8). Catalysed by 4-hydroxy-tetrahydrodipicolinate reductase: dapB (HDIA_0609).
- (2S,4S)-4-Hydroxy-2,3,4,5-tetrahydrodipicolinate => 2,3,4,5-Tetrahydrodipicolinate. 2,3,4,5-Tetrahydrodipicolinate + NADP+ + H2O <=> (2S,4S)-4-Hydroxy-2,3,4,5-tetrahydrodipicolinate + NADPH + H+ (R04199, EC 1.17.1.8). Catalysed by 4-hydroxy-tetrahydrodipicolinate reductase: dapB.

Other genes on the map
- asd2 (HDIA_4052): Aspartate-semialdehyde dehydrogenase 2 [K00133; EC 1.2.1.11]
